Pathway: Glyoxylate and dicarboxylate metabolism - Serratia nematodiphila
KEGG pathway snem00630
Organism: Serratia nematodiphila (Prokaryotes > Bacteria > Enterobacteria > Serratia)
Projected from a reference pathway through KEGG orthologs, so not all of it need apply to this organism.
Class: Metabolism > Carbohydrate metabolism

Glyoxylate cycle (module M00012, complete in this genome)
Step 1: Acetyl-CoA + Oxaloacetate <=> Citrate. Citrate + CoA <=> Acetyl-CoA + H2O + Oxaloacetate (R00351, EC 2.3.3.1). Catalysed by citrate synthase: NLX84_06095.
Step 2: Citrate <=> cis-Aconitate. Citrate <=> cis-Aconitate + H2O (R01325, EC 4.2.1.3). Catalysed by aconitate hydratase: acnA (NLX84_13420); aconitate hydratase 2 / 2-methylisocitrate dehydratase: acnB (NLX84_20885).
Step 3: cis-Aconitate <=> Isocitrate. Isocitrate <=> cis-Aconitate + H2O (R01900, EC 4.2.1.3). Catalysed by aconitate hydratase: acnA; aconitate hydratase 2 / 2-methylisocitrate dehydratase: acnB.
Step 4: Isocitrate => Glyoxylate. Isocitrate <=> Succinate + Glyoxylate (R00479, EC 4.1.3.1). Catalysed by isocitrate/methylisocitrate lyase: aceA (NLX84_22855).
Step 5: Acetyl-CoA + Glyoxylate <=> (S)-Malate. (S)-Malate + CoA <=> Acetyl-CoA + H2O + Glyoxylate (R00472, EC 2.3.3.9). Catalysed by malate synthase: aceB (NLX84_22860).
Step 6: (S)-Malate <=> Oxaloacetate. (S)-Malate + NAD+ <=> Oxaloacetate + NADH + H+ (R00342, EC 1.1.1.37). Catalysed by malate dehydrogenase: mdh (NLX84_01855), NLX84_22425.

Further reactions
Acetyl-CoA => Acetoacetyl-CoA. 2 Acetyl-CoA <=> CoA + Acetoacetyl-CoA (R00238, EC 2.3.1.9). Catalysed by acetyl-CoA C-acetyltransferase: NLX84_02580.
2-Phosphoglycolate => Glycolate. 2-Phosphoglycolate + H2O <=> Glycolate + Orthophosphate (R01334, EC 3.1.3.18). Catalysed by phosphoglycolate phosphatase: NLX84_23370.
Hydrogen peroxide => Oxygen. 2 Hydrogen peroxide <=> Oxygen + 2 H2O (R00009, EC 1.11.1.6). Catalysed by catalase: katA (NLX84_16995).
Glycine => L-Serine. 5,10-Methylenetetrahydrofolate + Glycine + H2O <=> Tetrahydrofolate + L-Serine (R00945, EC 2.1.2.1). Catalysed by glycine hydroxymethyltransferase: NLX84_18760.
Hydroxypyruvate => D-Glycerate. D-Glycerate + NAD+ <=> Hydroxypyruvate + NADH + H+ (R01388, EC 1.1.1.81). Catalysed by glyoxylate/hydroxypyruvate/2-ketogluconate reductase: ghrB (NLX84_00090); glyoxylate/hydroxypyruvate reductase: ghrA (NLX84_09555).
Hydroxypyruvate => D-Glycerate. D-Glycerate + NADP+ <=> Hydroxypyruvate + NADPH + H+ (R01392, EC 1.1.1.79, 1.1.1.81). Catalysed by glyoxylate/hydroxypyruvate/2-ketogluconate reductase: ghrB; glyoxylate/hydroxypyruvate reductase: ghrA.
Glycine => Ammonia. Glycine + Tetrahydrofolate + NAD+ <=> 5,10-Methylenetetrahydrofolate + Ammonia + CO2 + NADH + H+ (R01221, EC 1.4.1.27). Catalysed by glycine cleavage system P protein (glycine dehydrogenase): gcvP (NLX84_20400); dihydrolipoyl dehydrogenase: lpdA (NLX84_20890), NLX84_24205; glycine cleavage system T protein (aminomethyltransferase): gcvT (NLX84_20410); glycine cleavage system H protein: gcvH (NLX84_20405).
Oxalate => Formate. Oxalate <=> Formate + CO2 (R00522, EC 4.1.1.2). Catalysed by oxalate decarboxylase: NLX84_11850.
Formate <=> CO2. Formate + NAD+ <=> H+ + CO2 + NADH (R00519, EC 1.17.1.9). Catalysed by formate dehydrogenase major subunit: fdnG (NLX84_00205); formate dehydrogenase iron-sulfur subunit: fdxH (NLX84_00210); formate dehydrogenase subunit gamma: fdoI (NLX84_00215).
Glycolate <=> Glyoxylate. Glycolate + NADP+ <=> Glyoxylate + NADPH + H+ (R00465, EC 1.1.1.79). Catalysed by glyoxylate/hydroxypyruvate/2-ketogluconate reductase: ghrB; glyoxylate/hydroxypyruvate reductase: ghrA.
L-Glutamate => L-Glutamine. ATP + L-Glutamate + Ammonia <=> ADP + Orthophosphate + L-Glutamine (R00253, EC 6.3.1.2). Catalysed by glutamine synthetase: glnA (NLX84_24665).
D-Glycerate => 2-Phospho-D-glycerate. D-Glycerate + ATP <=> 2-Phospho-D-glycerate + ADP (R08572, EC 2.7.1.165). Catalysed by glycerate 2-kinase: NLX84_05350.
Acetate => Acetyl-CoA. ATP + Acetate + CoA <=> AMP + Diphosphate + Acetyl-CoA (R00235, EC 6.2.1.1). Catalysed by acetyl-CoA synthetase: acs (NLX84_01300).
4-Hydroxy-2-oxoglutarate <=> Pyruvate + Glyoxylate (R00470, EC 4.1.3.42). Catalysed by 2-dehydro-3-deoxyphosphogluconate aldolase / (4S)-4-hydroxy-2-oxoglutarate aldolase: NLX84_14000, NLX84_22845.
N-Formylderivatives => Formate. N-Formyl-L-glutamate + H2O <=> Formate + L-Glutamate (R00525, EC 3.5.1.68). Catalysed by N-formylglutamate deformylase: hutG (NLX84_10565).
N-Formylderivatives => Formate. 10-Formyltetrahydrofolate + H2O <=> Formate + Tetrahydrofolate (R00944, EC 3.5.1.10). Catalysed by formyltetrahydrofolate deformylase: purU (NLX84_13725).

Modules complete in this genome
Glyoxylate cycle (M00012)
Glycine cleavage system (M00621)
